Folate biosynthesis - Setaria viridis (green foxtail)
KEGG pathway svs00790
Organism: Setaria viridis (green foxtail) (Eukaryotes > Plants > Monocots > Grass family)
The steps and any description are KEGG's general ones. This genome's genes are matched to them by orthology.
Only part of this genome's gene assignments is listed here.
Class: Metabolism > Metabolism of cofactors and vitamins

## Molybdenum cofactor biosynthesis, GTP => molybdenum cofactor (module M00880, complete in this genome)
1) GTP => (8S)-3',8-Cyclo-7,8-dihydroguanosine 5'-triphosphate. GTP + S-Adenosyl-L-methionine + Reduced acceptor <=> (8S)-3',8-Cyclo-7,8-dihydroguanosine 5'-triphosphate + 5'-Deoxyadenosine + L-Methionine + Acceptor (R09394, EC 4.1.99.22). Catalysed by GTP 3',8-cyclase: 117861029.
2) (8S)-3',8-Cyclo-7,8-dihydroguanosine 5'-triphosphate => Precursor Z. (8S)-3',8-Cyclo-7,8-dihydroguanosine 5'-triphosphate + H2O <=> Precursor Z + Diphosphate (R11372, EC 4.6.1.17). Catalysed by cyclic pyranopterin monophosphate synthase: 117865559.
3) Precursor Z => Molybdopterin. Precursor Z + 2 Thiocarboxy-[sulfur-carrier protein] <=> Molybdopterin + 2 Sulfur-carrier protein (R09395, EC 2.8.1.12). Catalysed by molybdopterin synthase catalytic subunit: 117840103.
4) Molybdopterin => Adenylated molybdopterin. ATP + Molybdopterin <=> Diphosphate + Adenylated molybdopterin (R09726, EC 2.7.7.75). Catalysed by gephyrin: 117850308.
5) Adenylated molybdopterin => Molybdoenzyme molybdenum cofactor. Adenylated molybdopterin + Molybdate <=> Molybdoenzyme molybdenum cofactor + AMP + H2O (R09735, EC 2.10.1.1). Catalysed by gephyrin: 117850308.

## Tetrahydrofolate biosynthesis, GTP => THF (module M00126, partly present)
1) GTP => Formamidopyrimidine nucleoside triphosphate. GTP + H2O <=> Formamidopyrimidine nucleoside triphosphate (R00428, EC 3.5.4.16). Catalysed by GTP cyclohydrolase IA: 117849733.
2) Formamidopyrimidine nucleoside triphosphate => 2,5-Diaminopyrimidine nucleoside triphosphate. Formamidopyrimidine nucleoside triphosphate + H2O <=> 2,5-Diaminopyrimidine nucleoside triphosphate + Formate (R05046, EC 3.5.4.16). Catalysed by GTP cyclohydrolase IA: 117849733.
3) 2,5-Diaminopyrimidine nucleoside triphosphate <=> 2,5-Diamino-6-(5'-triphosphoryl-3',4'-trihydroxy-2'-oxopentyl)-amino-4-oxopyrimidine (R05048, EC 3.5.4.16). Catalysed by GTP cyclohydrolase IA: 117849733.
4) 2,5-Diamino-6-(5'-triphosphoryl-3',4'-trihydroxy-2'-oxopentyl)-amino-4-oxopyrimidine => 7,8-Dihydroneopterin 3'-triphosphate. 7,8-Dihydroneopterin 3'-triphosphate + H2O <=> 2,5-Diamino-6-(5'-triphosphoryl-3',4'-trihydroxy-2'-oxopentyl)-amino-4-oxopyrimidine (R04639, EC 3.5.4.16). Catalysed by GTP cyclohydrolase IA: 117849733.
5) 7,8-Dihydroneopterin 3'-triphosphate => Dihydroneopterin phosphate. Reaction R04638.
6) Dihydroneopterin phosphate => 7,8-Dihydroneopterin. Reaction R04621.
  Alternative to steps 5-6: 7,8-Dihydroneopterin 3'-triphosphate => 7,8-Dihydroneopterin. 7,8-Dihydroneopterin 3'-triphosphate + 3 H2O <=> 7,8-Dihydroneopterin + 3 Orthophosphate (R04620, EC 3.1.3.1). Catalysed by alkaline phosphatase D: 117859768.
7) 7,8-Dihydroneopterin => 6-(Hydroxymethyl)-7,8-dihydropterin. Reaction R03504.
8) 6-(Hydroxymethyl)-7,8-dihydropterin => 6-Hydroxymethyl-7,8-dihydropterin diphosphate. Reaction R03503.
9) From the product of step 7: 6-(Hydroxymethyl)-7,8-dihydropterin => Dihydropteroate. Reaction R03066.
10) From the product of step 8: 6-Hydroxymethyl-7,8-dihydropterin diphosphate => Dihydropteroate. Reaction R03067.
11) Dihydropteroate => Dihydrofolate. ATP + Dihydropteroate + L-Glutamate <=> ADP + Orthophosphate + Dihydrofolate (R02237, EC 6.3.2.12, 6.3.2.17). Catalysed by folylpolyglutamate synthase: 117838396, 117840612; dihydrofolate synthase: 117843331.
12) Dihydrofolate <=> Tetrahydrofolate. Tetrahydrofolate + NAD+ <=> Dihydrofolate + NADH + H+ (R00936, EC 1.5.1.3). Catalysed by dihydrofolate reductase / thymidylate synthase: 117833345, 117844780. Alternatively: Tetrahydrofolate + NADP+ <=> Dihydrofolate + NADPH + H+ (R00939, EC 1.5.1.3). Catalysed by dihydrofolate reductase / thymidylate synthase: 117833345, 117844780.

## Further reactions
  GTP => 2,5-Diamino-6-(5-phospho-D-ribosylamino)pyrimidin-4(3H)-one. GTP + 4 H2O <=> Formate + 2,5-Diamino-6-(5-phospho-D-ribosylamino)pyrimidin-4(3H)-one + 2 Orthophosphate (R00425, EC 3.5.4.25). Catalysed by 3,4-dihydroxy 2-butanone 4-phosphate synthase / GTP cyclohydrolase II: 117861218.
  Dihydrofolate <=> Folate. Dihydrofolate + NAD+ <=> Folate + NADH + H+ (R02235, EC 1.5.1.3). Catalysed by dihydrofolate reductase / thymidylate synthase: 117833345, 117844780.
  Folate => Tetrahydrofolate. Tetrahydrofolate + 2 NAD+ <=> Folate + 2 NADH + 2 H+ (R00937, EC 1.5.1.3). Catalysed by dihydrofolate reductase / thymidylate synthase: 117833345, 117844780.
  Tetrahydrofolate <=> THF-L-glutamate. ATP + Tetrahydrofolate + L-Glutamate <=> ADP + Orthophosphate + THF-L-glutamate (R00942, EC 6.3.2.17). Catalysed by folylpolyglutamate synthase: 117838396, 117840612.
  Folate => Tetrahydrofolate. Tetrahydrofolate + 2 NADP+ <=> Folate + 2 NADPH + 2 H+ (R00940, EC 1.5.1.3). Catalysed by dihydrofolate reductase / thymidylate synthase: 117833345, 117844780.
  Dihydrofolate <=> Folate. Dihydrofolate + NADP+ <=> Folate + NADPH + H+ (R02236, EC 1.5.1.3). Catalysed by dihydrofolate reductase / thymidylate synthase: 117833345, 117844780.
  6-Pyruvoyltetrahydropterin => 6-Lactoyl-5,6,7,8-tetrahydropterin. 6-Lactoyl-5,6,7,8-tetrahydropterin + NADP+ <=> 6-Pyruvoyltetrahydropterin + NADPH + H+ (R04285, EC 1.1.1.184). Catalysed by carbonyl reductase 1: 117845036, 117854898, 117865293.
  4a-Hydroxytetrahydrobiopterin => Dihydrobiopterin. 4a-Hydroxytetrahydrobiopterin <=> Dihydrobiopterin + H2O (R04734, EC 4.2.1.96). Catalysed by 4a-hydroxytetrahydrobiopterin dehydratase: 117857226.
  Sepiapterin => 7,8-Dihydrobiopterin. 7,8-Dihydrobiopterin + NADP+ <=> Sepiapterin + NADPH + H+ (R02975, EC 1.1.1.184). Catalysed by carbonyl reductase 1: 117845036, 117854898, 117865293.
  Molybdoenzyme molybdenum cofactor => Thio-molybdenum cofactor. Molybdoenzyme molybdenum cofactor + L-Cysteine + Reduced acceptor + H+ <=> Thio-molybdenum cofactor + L-Alanine + H2O + Acceptor (R11583, EC 2.8.1.9). Catalysed by molybdenum cofactor sulfurtransferase: 117852199.
  Chorismate => 4-Amino-4-deoxychorismate. Chorismate + L-Glutamine <=> 4-Amino-4-deoxychorismate + L-Glutamate (R01716, EC 2.6.1.85). Catalysed by para-aminobenzoate synthetase: 117852983.
  4-Amino-4-deoxychorismate => 4-Aminobenzoate. 4-Amino-4-deoxychorismate <=> 4-Aminobenzoate + Pyruvate (R05553, EC 4.1.3.38). Catalysed by 4-amino-4-deoxychorismate lyase: 117855603, 117864284.
  THF-polyglutamate <=> THF-polyglutamate. ATP + THF-polyglutamate(n) + L-Glutamate <=> ADP + Orthophosphate + THF-polyglutamate(n+1) (R04241, EC 6.3.2.17). Catalysed by folylpolyglutamate synthase: 117838396, 117840612.
  THF-polyglutamate => Tetrahydrofolate. THF-polyglutamate + (n-1) H2O <=> Tetrahydrofolate + (n-1) L-Glutamate (R04242, EC 3.4.19.9). Catalysed by gamma-glutamyl hydrolase: 117850729.

## Modules complete in this genome
  Molybdenum cofactor biosynthesis, GTP => molybdenum cofactor (M00880)
